Fatty Acid Metabolism in Erythrobacter vulgaris
Subsystem of EMBL GEMs Erythrobacter vulgaris, a genome-scale metabolic model of Erythrobacter vulgaris. It holds 3 reactions.
The model file names no subsystems; reactions are grouped by the subsystem or pathway that their identifiers have in BiGG, VMH, KEGG or MetaCyc, so a group may be only a fragment of its pathway.

1. PLIPA1E160, EC 3.1.1.32
   H2O + Phosphatidylethanolamine (dihexadecanoyl, n-C16:0) -> 2-Acyl-sn-glycero-3-phosphoethanolamine (n-C16:0) + H+ + Hexadecanoate (n-C16:0)  (cytosol)

2. PLIPA1E180, EC 3.1.1.32
   H2O + Phosphatidylethanolamine (dioctadecanoyl, n-C18:0) -> 2-Acyl-sn-glycero-3-phosphoethanolamine (n-C18:0) + H+ + Octadecanoate (n-C18:0)  (cytosol)

3. FAS200
   3 H+ + Malonyl-CoA + 2 NADPH + Octadecanoate (n-C18:0) -> CO2 + CoA + H2O + 2 NADP+ + Arachidic acid  (cytosol)